# Protein modification > phosphorylation > protein serine/threonine phosphatase superfamily > PPM/PP2C Mn/Mg-dependent phosphatase families > clade I phosphatase

Organism: Spirodela polyrhiza
Source: MapMan bin assignment (MapMan store resource 545)

Genes assigned to this bin (1):
- spipo12g0047400

Identifier: 18.4.25.2.9
Parent bin: Protein modification > phosphorylation > protein serine/threonine phosphatase superfamily > PPM/PP2C Mn/Mg-dependent phosphatase families
